CMP-3-deoxy-D-manno-octulosonate biosynthesis in Enterovirga aerilata

Class: Nucleotide-sugar biosynthesis. Proteins placed by automatic annotation (unreviewed entries).

Sub-pathway: CMP-3-deoxy-D-manno-octulosonate from 3-deoxy-D-manno-octulosonate and CTP
Step 1 of 1: 3-deoxy-manno-octulosonate cytidylyltransferase (EC 2.7.7.38). Genes: kdsB (HJG44_00100, A0A849I3S8)
  3-deoxy-alpha-D-manno-oct-2-ulosonate + CTP = CMP-3-deoxy-beta-D-manno-octulosonate + diphosphate [RHEA:23448]
